MapMan bin: Chromatin organisation > organelle machinery > plastid nucleoid-associated activities > DNA-binding factor (PEND)
Species: Lactuca sativa
Database: MapMan bin assignment (PLAZA 5.0)
Identifier: 12.6.2.1
Parent bin: Chromatin organisation > organelle machinery > plastid nucleoid-associated activities

Genes assigned to this bin (2):
- Lsat_1_v5_gn_8_22741
- Lsat_1_v5_gn_2_103100
